MapMan bin: Multi-process regulation > phosphatidylinositol and inositol phosphate system > degradation > inositol-phosphate monophosphatase (IMPL)
Species: Oryza sativa Japonica Group
Database: MapMan bin assignment (MapMan store resource 541)
Identifier: 27.6.2.2
Parent bin: Multi-process regulation > phosphatidylinositol and inositol phosphate system > degradation

Genes assigned to this bin (1):
- LOC4328439 (phosphatase IMPL1, chloroplastic)
